# Cell wall organisation > sporopollenin > biosynthesis > transcriptional regulator (MS1)

Organism: Zostera marina
Source: MapMan bin assignment (PLAZA 5.0)

Genes assigned to this bin (1):
- Zosma03g31030

Identifier: 21.8.1.1
Parent bin: Cell wall organisation > sporopollenin > biosynthesis
